MapMan bin: Multi-process regulation > TOR (Target Of Rapamycin) signalling > protein kinase (YAK1)
Species: Digitaria exilis
Database: MapMan bin assignment (PLAZA 5.0)
Identifier: 27.10.3
Parent bin: Multi-process regulation > TOR (Target Of Rapamycin) signalling

Genes assigned to this bin (4):
Dexi1B01G0023440 Dexi7B01G0018610 Dexi1A01G0024390 Dexi7A01G0017960
